Pathway: Mismatch repair - Candidatus Nitrospira inopinata
KEGG pathway nio03430
Organism: Candidatus Nitrospira inopinata (Prokaryotes > Bacteria > Nitrospirota > Nitrospira)
The steps and any description are KEGG's general ones. This genome's genes are matched to them by orthology.
Class: Genetic Information Processing > Replication and repair

Genes
  mutS (NITINOP_0777): DNA mismatch repair protein MutS [K03555]
  mutS (NITINOP_3156): Endonuclease MutS2 [K07456]
  mutL (NITINOP_1951): DNA mismatch repair protein MutL [K03572]
  NITINOP_1711: ATP-dependent DNA helicase [K03657; EC 5.6.2.4]
  xseA (NITINOP_1401): Exodeoxyribonuclease 7 large subunit [K03601; EC 3.1.11.6]
  xseB (NITINOP_1402): Exodeoxyribonuclease 7 small subunit [K03602; EC 3.1.11.6]
  recJ (NITINOP_3288): Single-stranded-DNA-specific exonuclease RecJ [K07462; EC 3.1.-.-]
  ssb (NITINOP_0265): Single-stranded DNA-binding protein [K03111]
  dnaE (NITINOP_2678): DNA polymerase III alpha subunit [K02337; EC 2.7.7.7]
  dnaN (NITINOP_0992): DNA polymerase III subunit beta [K02338; EC 2.7.7.7]
  dnaX (NITINOP_1079): DNA polymerase III, gamma and tau subunits [K02343; EC 2.7.7.7]
  holA (NITINOP_1415): putative DNA polymerase III, delta subunit [K02340; EC 2.7.7.7]
  holB (NITINOP_2363): DNA polymerase III, delta' subunit [K02341; EC 2.7.7.7]
  ligA (NITINOP_2058): DNA ligase [K01972; EC 6.5.1.2]
